# Nicotinate and nicotinamide metabolism - Chrysoperla carnea
KEGG pathway ccrn00760
Organism: Chrysoperla carnea (Eukaryotes > Animals > Insects > other Insecta)
Projected from a reference pathway through KEGG orthologs, so not all of it need apply to this organism.
Class: Metabolism > Metabolism of cofactors and vitamins

Reactions:
  Nicotinate D-ribonucleotide <=> Deamino-NAD+. ATP + Nicotinate D-ribonucleotide <=> Diphosphate + Deamino-NAD+ (R03005, EC 2.7.7.1, 2.7.7.18). Catalysed by nicotinamide mononucleotide adenylyltransferase: Nmnat (123299903).
  Deamino-NAD+ => NAD+. ATP + Deamino-NAD+ + L-Glutamine + H2O <=> AMP + Diphosphate + NAD+ + L-Glutamate (R00257, EC 6.3.5.1). Catalysed by NAD+ synthase (glutamine-hydrolysing): Nadsyn (123299135).
  Nicotinate D-ribonucleotide <=> Nicotinate. Nicotinate D-ribonucleotide + Diphosphate + ADP + Orthophosphate <=> Nicotinate + 5-Phospho-alpha-D-ribose 1-diphosphate + ATP + H2O + H+ (R01724, EC 6.3.4.21). Catalysed by nicotinate phosphoribosyltransferase: Naprt (123302204).
  Nicotinate D-ribonucleotide => Nicotinate D-ribonucleoside. Nicotinate D-ribonucleotide + H2O <=> Nicotinate D-ribonucleoside + Orthophosphate (R03346, EC 3.1.3.5). Catalysed by 5'-nucleotidase: Nt5b (123299942), 123302768; 5'-nucleotidase: 123300949.
  Nicotinate D-ribonucleoside <=> Nicotinate. Nicotinate D-ribonucleoside + Orthophosphate <=> Nicotinate + alpha-D-Ribose 1-phosphate + H+ (R02295, EC 2.4.2.1). Catalysed by purine-nucleoside phosphorylase: 123298056, 123299280.
  Nicotinate D-ribonucleoside => Nicotinate D-ribonucleotide. Nicotinate D-ribonucleotide + ADP <=> Nicotinate D-ribonucleoside + ATP (R03347, EC 2.7.1.173). Catalysed by nicotinamide/nicotinate riboside kinase: 123298287.
  NAD+ => Nicotinamide. NAD+ + H2O <=> Nicotinamide + ADP-ribose (R00102, EC 3.2.2.6). Catalysed by NAD(+) hydrolase SARM1: Sarm (123296655).
  Nicotinamide D-ribonucleotide <=> NAD+. ATP + Nicotinamide D-ribonucleotide <=> Diphosphate + NAD+ (R00137, EC 2.7.7.1, 2.7.7.18). Catalysed by nicotinamide mononucleotide adenylyltransferase: Nmnat.
  NAD+ => NADP+. ATP + NAD+ <=> ADP + NADP+ (R00104, EC 2.7.1.23). Catalysed by NAD+ kinase: Nadk2 (123300598), 123301578.
  NAD+ => Nicotinamide. NAD+ + Histone N6-acetyl-L-lysine + H2O <=> Nicotinamide + Histone-L-lysine + O-Acetyl-ADP-ribose + H+ (R10633, EC 2.3.1.286). Catalysed by NAD-dependent protein deacetylase sirtuin 1: Sirt1 (123297301); NAD-dependent protein deacetylase sirtuin 2: Sirt2 (123293270); NAD-dependent protein deacetylase/lipoamidase sirtuin 4: Sirt4 (123301595); NAD-dependent protein deacetylase sirtuin 6: Sirt6 (123298755); NAD-dependent protein deacetylase sirtuin 7: Sirt7 (123294833).
  NAD+ => Nicotinamide. NAD+ + Protein N6-acetyl-L-lysine + H2O <=> Nicotinamide + Protein lysine + O-Acetyl-ADP-ribose + H+ (R10634, EC 2.3.1.286). Catalysed by NAD-dependent protein deacetylase sirtuin 1: Sirt1; NAD-dependent protein deacetylase sirtuin 2: Sirt2; NAD-dependent protein deacetylase/lipoamidase sirtuin 4: Sirt4; NAD-dependent protein deacetylase sirtuin 6: Sirt6; NAD-dependent protein deacetylase sirtuin 7: Sirt7.
  Nicotinamide D-ribonucleotide => Nicotinamide-beta-riboside. Nicotinamide D-ribonucleotide + H2O <=> Nicotinamide-beta-riboside + Orthophosphate (R02323, EC 3.1.3.5). Catalysed by 5'-nucleotidase: Nt5b, 123302768; 5'-nucleotidase: 123300949.
  Nicotinamide-beta-riboside <=> Nicotinamide. Nicotinamide-beta-riboside + Orthophosphate <=> Nicotinamide + alpha-D-Ribose 1-phosphate (R02294, EC 2.4.2.1). Catalysed by purine-nucleoside phosphorylase: 123298056, 123299280.
  Nicotinamide-beta-riboside => Nicotinamide D-ribonucleotide. ATP + Nicotinamide-beta-riboside <=> ADP + Nicotinamide D-ribonucleotide (R02324, EC 2.7.1.22). Catalysed by nicotinamide/nicotinate riboside kinase: 123298287.

Compounds on the reference map, across all species:
NAD+; NADP+; Pyruvate; Succinate; L-Aspartate; Glycerone phosphate; Fumarate; Nicotinamide; Propanoate; Succinate semialdehyde; Nicotinate; 4-Aminobutanoate; Nicotinamide D-ribonucleotide; Nicotine; Deamino-NAD+; 2,3-Dimethylmaleate; 6-Hydroxynicotinate; (S)-6-Hydroxynicotine; 2,5-Dihydroxypyridine; Nicotinate D-ribonucleotide; 6-Hydroxypseudooxynicotine; Maleic acid; Maleamate; Methylitaconate; 1-Methylnicotinamide; 2-Methyleneglutarate; (R)-6-Hydroxynicotine; 2,6-Dihydroxypyridine; Nicotinamide-beta-riboside; 2,3,6-Trihydroxypyridine; (2R,3S)-2,3-Dimethylmalate; Quinolinate; 6-Oxo-1,4,5,6-tetrahydronicotinate; Nicotinurate; Iminoaspartate; Nicotinate D-ribonucleoside; N1-Methyl-2-pyridone-5-carboxamide; N1-Methyl-4-pyridone-5-carboxamide; 1-Methylpyrrolinium; 2,6-Dihydroxynicotinate; 2,6-Dihydroxypseudooxynicotine; 4-Methylaminobutyrate; 2,6-Dihydroxy-N-methylmyosmine; Blue pigment; 2-Formylglutarate; (R)-Nicotine; (S)-2-(Hydroxymethyl)glutarate; N-Formylmaleamic acid; 4-Oxo-1-(3-pyridyl)-1-butanone; 3-Succinoylpyridine; 6-Hydroxy-3-succinoylpyridine; Pseudooxynicotine; 3,3'-Bipyridine-2,2',5,5',6,6'-hexol; 5-(N-Methyl-4,5-dihydro-1H-pyrrol-2-yl)pyridin-2-ol; N-Methylmyosmine

Related pathways:
  Citrate cycle (TCA cycle); Alanine, aspartate and glutamate metabolism; Tryptophan metabolism; Pyruvate metabolism
